DUMP biosynthesis in Natronobacterium haloterrestre

Class: Pyrimidine metabolism. Proteins placed by automatic annotation (unreviewed entries).

Sub-pathway: dUMP from dCTP (dUTP route)
Step 1 of 2: dCTP deaminase (EC 3.5.4.13). Genes: dcd (SAMN05444422_10349, A0A1I1F4X3)
  dCTP + H2O + H(+) = dUTP + NH4(+) [RHEA:22680]
